Organism: Capsicum annuum
Source: CannuumCyc enzyme list, placed on PMN pathways by enzyme name (computationally predicted pathway/genome database)

Reaction steps:
1. (S)-(+)-allantoin [out] + H+ [out] => (S)-(+)-allantoin [in] + H+ [in] (location: inner membrane (sensu Gram-negative Bacteria))
   no enzyme is linked to this step in the database
2. (S)-(+)-allantoin + H2O => H+ + allantoate (EC 3.5.2.5)
   enzyme: allantoinase, encoded by CA02g15930
3. 2 H+ + allantoate + H2O => (S)-ureidoglycine + ammonium + CO2 (EC 3.5.3.9)
   enzyme: allantoate amidohydrolase, encoded by CA02g09690
4. (S)-ureidoglycine + H2O => (S)-ureidoglycolate + ammonium (EC 3.5.3.26)
   enzyme: (S)-ureidoglycine aminohydrolase, encoded by CA01g06460
5. 2 H+ + H2O + (S)-ureidoglycolate => 2 ammonium + CO2 + glyoxylate (EC 3.5.1.116)
   enzyme: ureidoglycolate amidohydrolase, encoded by CA01g13440, CA02g13050, CA02g16590, CA03g05000, CA03g06150

Genes (8): CA02g15930, CA02g09690, CA01g06460, CA01g13440, CA02g13050, CA02g16590, CA03g05000, CA03g06150

This is the pathway allantoin degradation to glyoxylate II

Identifier: PWY-5692
Pathway class: Allantoin Degradation
Sub-pathways: allantoin degradation to ureidoglycolate II (ammonia producing)
Evidence in the reference record: experimental
References: PMID 10860551

Summary (from the reference record of this pathway):
As part of the allantoin degradation pathway, allantoate can be converted to S-ureidoglycolate in two routes. In one route (EC 3.5.3.4) the nitrogen is liberated as urea and in the other (EC 3.5.3.9) it is liberated as ammonia (the later route is performed in two steps, via the intermediate a (-)-ureidoglycine). In addition, there are two possible routes from S-ureidoglycolate to glyoxylate: In one route (EC 4.3.2.3) nitrogen is liberated as urea, and the other (EC 3.5.3.19) it is liberated as ammonia. There has been an ongoing debate which of these routes is used by the soy bean plant Glycine max. Early reports found that different cultivars were utilizing different routes [PMID 16664492, 16664133, 16665292, 16666035, 10944160]. Specifically, [PMID 16666035] reported that this plant is the first organism in which the whole pathway proceeds without production of urea, and this pathway is described here. It should be noted that a later study questioned this statement, suggesting that the previous investigations may have been misled by side effects of the enzyme inhibitor used. That study proposed that both cultivars are utilizing the same degradation pathway, in which the route from allantoate to S-ureidoglycolate involves the production of ammonia, while the conversion of S-ureidoglycolate to glyoxylate was carried out by EC 4.3.2.3, resulting in production of urea [PMID 15020640] (see allantoin degradation to glyoxylate III).
